Organism: Sula dactylatra. Proteins placed by automatic annotation (unreviewed entries).

Sub-pathway: L-homocysteine from S-adenosyl-L-homocysteine
Step 1 of 1: adenosylhomocysteinase (EC 3.13.2.1). Genes: Ahcyl2 (SULDAC_R09760, A0A850ZU11), Ahcya (SULDAC_R07837, A0A851AFP0), Ahcyl1 (SULDAC_R09716, A0A851AKV3)
  S-adenosyl-L-homocysteine + H2O = L-homocysteine + adenosine [RHEA:21708]

Pathway: L-homocysteine biosynthesis (amino-acid biosynthesis) in Sula dactylatra.
